# Cell cycle organisation > DNA replication > elongation > DNA polymerase epsilon complex

Organism: Triticum aestivum
Source: MapMan bin assignment (PLAZA 5.0)

Cell cycle organisation > DNA replication > elongation > DNA polymerase epsilon complex > catalytic component POL2/POLE1 (3):
LOC123042280, LOC123078194, LOC123180924

Cell cycle organisation > DNA replication > elongation > DNA polymerase epsilon complex > non-catalytic component Dpb2 (3):
- LOC123077528 (DNA polymerase epsilon subunit B)
- LOC123060456 (DNA polymerase epsilon subunit B)
- LOC123068998 (DNA polymerase epsilon subunit B)

Cell cycle organisation > DNA replication > elongation > DNA polymerase epsilon complex > non-catalytic component Dpb4 (3):
LOC123090519, LOC123087399, LOC123095584

Identifier: 13.2.3.3
Parent bin: Cell cycle organisation > DNA replication > elongation
Child terms with annotated genes: Cell cycle organisation > DNA replication > elongation > DNA polymerase epsilon complex > catalytic component POL2/POLE1 (3); Cell cycle organisation > DNA replication > elongation > DNA polymerase epsilon complex > non-catalytic component Dpb2 (3); Cell cycle organisation > DNA replication > elongation > DNA polymerase epsilon complex > non-catalytic component Dpb4 (3)
